# RNA processing > organelle machinery > RNA modification > C-to-U RNA editing > PPR-type RNA editing factor activities > RNA editing factor (PDM2)

Organism: Spirodela polyrhiza
Source: MapMan bin assignment (MapMan store resource 545)

Genes assigned to this bin (1):
- spipo21g0028800

Identifier: 16.6.2.2.4.60
Parent bin: RNA processing > organelle machinery > RNA modification > C-to-U RNA editing > PPR-type RNA editing factor activities
